Lipid IV(A) biosynthesis in Rhodoferax antarcticus ANT.BR

Class: Glycolipid biosynthesis. Proteins placed by automatic annotation (unreviewed entries).

Sub-pathway: lipid IV(A) from (3R)-3-hydroxytetradecanoyl-[acyl-carrier-protein] and UDP-N-acetyl-alpha-D-glucosamine
Step 1 of 6: acyl-[acyl-carrier-protein]--UDP-N-acetylglucosamine O-acyltransferase (EC 2.3.1.129). Genes: lpxA (BLL52_3510, A0A1Q8YBG1)
  a (3R)-hydroxyacyl-[ACP] + UDP-N-acetyl-alpha-D-glucosamine = a UDP-3-O-[(3R)-3-hydroxyacyl]-N-acetyl-alpha-D-glucosamine + holo-[ACP] [RHEA:67812]
Step 2 of 6: UDP-3-O-acyl-N-acetylglucosamine deacetylase (EC 3.5.1.108). Genes: lpxC (BLL52_0447, A0A1Q8YJQ5)
  a UDP-3-O-[(3R)-3-hydroxyacyl]-N-acetyl-alpha-D-glucosamine + H2O = a UDP-3-O-[(3R)-3-hydroxyacyl]-alpha-D-glucosamine + acetate [RHEA:67816]
Step 4 of 6: UDP-2,3-diacylglucosamine diphosphatase (EC 3.6.1.54). Genes: lpxH (BLL52_3586, A0A1Q8YA91)
  UDP-2-N,3-O-bis[(3R)-3-hydroxytetradecanoyl]-alpha-D-glucosamine + H2O = 2-N,3-O-bis[(3R)-3-hydroxytetradecanoyl]-alpha-D-glucosaminyl 1-phosphate + UMP + 2 H(+) [RHEA:25213]
Step 6 of 6: tetraacyldisaccharide 4'-kinase (EC 2.7.1.130). Genes: lpxK (BLL52_2986, A0A1Q8YFE6)
  a lipid A disaccharide + ATP = a lipid IVA + ADP + H(+) [RHEA:67840]
